Pyrimidine synthesis in Alistipes ihumii AP11
Subsystem of AGORA2 Alistipes ihumii AP11, a genome-scale metabolic model of Alistipes ihumii AP11, version 2.01. It holds 12 reactions and 14 genes.

1. Carbamoyl-Phosphate Synthase (Glutamine-Hydrolysing) (CBPS), EC 6.3.5.5
   2 ATP + L-glutamine + H2O + Bicarbonate → 2 ADP + Carbamoyl phosphate + L-glutamate + 2 H+ + phosphate  (cytosol)
   Genes: BN352_RS05955 and BN352_RS05960
   Rhea 18636; KEGG R00575; MetaNetX MNXR96485

2. aspartate carbamoyltransferase (ASPCT), EC 2.1.3.2
   L-aspartate + Carbamoyl phosphate → N-Carbamoyl-L-aspartate + H+ + phosphate  (cytosol)
   Genes: BN352_RS01660 or BN352_RS01655
   Rhea 20016; KEGG R01397; MetaNetX MNXR96080

3. Dihydroorotase (DHORTS), EC 3.5.2.3
   (S)-dihydroorotate + H2O ⇌ N-Carbamoyl-L-aspartate + H+  (cytosol)
   Genes: BN352_RS05610
   Rhea 24299; KEGG R01993; MetaNetX MNXR97428

4. CTP Synthase (Glutamine) (CTPS2), EC 6.3.4.2
   ATP + L-glutamine + H2O + UTP → ADP + CTP + L-glutamate + 2 H+ + phosphate  (cytosol)
   Genes: BN352_RS02545
   Rhea 26429; KEGG R00573; MetaNetX MNXR96945

5. dihydoorotic acid dehydrogenase (quinone8) (DHORD2), EC 1.3.5.2
   (S)-dihydroorotate + Ubiquinone-8 → Orotate + Ubiquinol-8  (cytosol)
   Genes: BN352_RS05450
   MetaNetX MNXR68704

6. Orotidine-5-phosphate pyrophosphate phosphoribosyltransferase (OROTPT), EC 2.4.2.10
   Orotate + 5-Phospho-alpha-D-ribose 1-diphosphate → Orotidine 5-phosphate + Diphosphate  (cytosol)
   Genes: BN352_RS11360
   MetaNetX MNXR69599

7. Orotidine-5-Phosphate Decarboxylase (OMPDC), EC 4.1.1.23
   H+ + Orotidine 5-phosphate → CO2 + UMP  (cytosol)
   Genes: BN352_RS03415
   Rhea 11599; KEGG R00965; MetaNetX MNXR102190

8. dihydroorotic acid (menaquinone-8) (DHORD5), EC 1.3.5.2
   (S)-dihydroorotate + Menaquinone 8 → Menaquinol 8 + Orotate  (cytosol)
   Genes: BN352_RS05450
   MetaNetX MNXR26702

9. Uridine Kinase (ATP:Uridine) (URIK1), EC 2.7.1.213, 2.7.1.48
   ATP + Uridine → ADP + H+ + UMP  (cytosol)
   Genes: BN352_RS05715
   KEGG R00964; MetaNetX MNXR105162

10. uridine kinase (GTP:Uridine) (URIK2), EC 2.7.1.48
   GTP + Uridine → GDP + H+ + UMP  (cytosol)
   Genes: BN352_RS05715
   KEGG R00968; MetaNetX MNXR105163

11. uridine kinase (ITP:Uridine) (URIK3), EC 2.7.1.48
   ITP(3-) + Uridine → H+ + IDP(3-) + UMP  (cytosol)
   Genes: BN352_RS05715
   KEGG R00970; MetaNetX MNXR105164

12. yUMP synthetase (YUMPS), EC 4.2.1.70
   alpha-D-Ribose 5-phosphate + uracil ⇌ H2O + Pseudouridine 5-phosphate  (cytosol)
   Genes: (BN352_RS01690 and unknown genes and BN352_RS10795 and BN352_RS00075 and unknown genes and BN352_RS10555)
   MetaNetX MNXR70083

Genes: BN352_RS01660, BN352_RS01655, BN352_RS05955, BN352_RS05960, BN352_RS02545, BN352_RS05450, BN352_RS05610, BN352_RS03415, BN352_RS11360, BN352_RS05715, BN352_RS01690, BN352_RS10795, BN352_RS00075, BN352_RS10555